Organism: Brachionus plicatilis. Proteins placed by automatic annotation (unreviewed entries).

Sub-pathway: (N(omega)-L-arginino)succinate from L-aspartate and L-citrulline
Step 1 of 1: argininosuccinate synthase (EC 6.3.4.5). Genes: BpHYR1_019666 (A0A3M7RNS4)
  L-citrulline + L-aspartate + ATP = 2-(N(omega)-L-arginino)succinate + AMP + diphosphate + H(+) [RHEA:10932]

Pathway: urea cycle (nitrogen metabolism) in Brachionus plicatilis.
